Integrated stress response (ISR) signaling pathway - Amycolatopsis carbonis
KEGG pathway acab04156
Organism: Amycolatopsis carbonis (Prokaryotes > Bacteria > Actinomycetota > Amycolatopsis)
Genes are placed on KEGG's reference pathway by orthology. The organism may not use every step.
Class: Cellular Processes > Cell growth and death

Genes
- dnaK (QRX50_09115): molecular chaperone DnaK [K04043]
- groL (QRX50_03795): (GenBank) chaperonin GroEL [K04077; EC 5.6.1.7]
- groL (QRX50_12280): (GenBank) chaperonin GroEL [K04077; EC 5.6.1.7]
- groL (QRX50_30590): (GenBank) chaperonin GroEL [K04077; EC 5.6.1.7]
- groL (QRX50_39890): (GenBank) chaperonin GroEL [K04077; EC 5.6.1.7]
- htpG (QRX50_47120): molecular chaperone HtpG [K04079]
